One subsystem of EMBL GEMs Saccharomonospora paurometabolica YIM 90007, a genome-scale metabolic model of Saccharomonospora paurometabolica YIM 90007: 31 reactions.
The model file names no subsystems; reactions are grouped by the subsystem or pathway that their identifiers have in BiGG, VMH, KEGG or MetaCyc, so a group may be only a fragment of its pathway.

1. LalaDgluMdapDala (pentapeptide) transport via diffusion (extracellular to periplasm)
   L-alanine-D-glutamate-meso-2,6-diaminoheptanedioate-D-alanine [extracellular space] ⇌ L-alanine-D-glutamate-meso-2,6-diaminoheptanedioate-D-alanine [periplasm]

2. 5-Dehydro-D-gluconate transport via diffusion (extracellular to periplasm)
   5-Dehydro-D-gluconate [extracellular space] ⇌ 5-Dehydro-D-gluconate [periplasm]

3. Agmatine transport via diffusion (extracellular to periplasm)
   Agmatine [extracellular space] ⇌ Agmatine [periplasm]

4. D-alanyl-D-alanine (DalaDala) transport via diffusion (extracellular to periplasm)
   D-Alanyl-D-alanine [extracellular space] ⇌ D-Alanyl-D-alanine [periplasm]

5. GlcNAc-anhMurNAc transport via diffusion (extracellular to periplasm)
   N-Acetyl-D-glucosamine(anhydrous)N-Acetylmuramic acid [extracellular space] ⇌ N-Acetyl-D-glucosamine(anhydrous)N-Acetylmuramic acid [periplasm]

6. L-arabinose transport via diffusion (extracellular to periplasm)
   L-Arabinose [extracellular space] ⇌ L-Arabinose [periplasm]

7. Arsenite transport via diffusion (extracellular to periplasm)
   Arsenite [extracellular space] ⇌ Arsenite [periplasm]

8. L-Cysteinylglycine transport via diffusion (extracellular to periplasm)
   Cys-Gly [extracellular space] ⇌ Cys-Gly [periplasm]

9. Choline transport via diffusion (extracellular to periplasm)
   Choline [extracellular space] ⇌ Choline [periplasm]

10. D-arabinose transport via diffusion (extracellular to periplasm)
   D Arabinose [extracellular space] ⇌ D Arabinose [periplasm]

11. Decanoate transport via diffusion (extracellular to periplasm)
   Decanoate (n-C10:0) [extracellular space] ⇌ Decanoate (n-C10:0) [periplasm]

12. Iron (II) transport via diffusion (extracellular to periplasm)
   Fe2+ [extracellular space] ⇌ Fe2+ [periplasm]

13. Glycero-3-phosphoethanolamine transport via diffusion (extracellular to periplasm)
   Sn-Glycero-3-phosphoethanolamine [extracellular space] ⇌ Sn-Glycero-3-phosphoethanolamine [periplasm]

14. Glucose transport via diffusion (extracellular to periplasm)
   D-Glucose [extracellular space] ⇌ D-Glucose [periplasm]

15. Glycine betaine transport via diffusion (extracellular to periplasm)
   Glycine betaine [extracellular space] ⇌ Glycine betaine [periplasm]

16. D-glycerate transport via diffusion (extracellular to periplasm)
   (R)-Glycerate [extracellular space] ⇌ (R)-Glycerate [periplasm]

17. Glycolate transport via diffusion (extracellular to periplasm)
   Glycolate [extracellular space] ⇌ Glycolate [periplasm]

18. H2O transport via diffusion (extracellular to periplasm)
   H2O [extracellular space] ⇌ H2O [periplasm]
   Genes: none (spontaneous)

19. 3-hydroxycinnamic acid transport via diffusion (extracellular to periplasm)
   3-hydroxycinnamic acid [extracellular space] ⇌ 3-hydroxycinnamic acid [periplasm]

20. 3-(3-hydroxyphenyl)propionate transport via diffusion (extracellular to periplasm)
   3-(3-hydroxy-phenyl)propionate [extracellular space] ⇌ 3-(3-hydroxy-phenyl)propionate [periplasm]

21. L-idonate transport via diffusion (extracellular to periplasm)
   L-Idonate [extracellular space] ⇌ L-Idonate [periplasm]

22. L-lysine transport via diffusion (extracellular to periplasm)
   L-Lysine [extracellular space] ⇌ L-Lysine [periplasm]

23. Melibiose transport via diffusion (extracellular to periplasm)
   Melibiose [extracellular space] ⇌ Melibiose [periplasm]

24. Magnesium (Mg+2) transport via diffusion (extracellular to periplasm)
   Magnesium [extracellular space] ⇌ Magnesium [periplasm]

25. Ammonia transport via diffusion (extracellular to periplasm)
   Ammonium [extracellular space] ⇌ Ammonium [periplasm]
   Genes: none (spontaneous)

26. Octanoate transport via diffusion (extracellular to periplasm)
   Octanoate (n-C8:0) [extracellular space] ⇌ Octanoate (n-C8:0) [periplasm]

27. Propionate transport via diffusion
   Propionate (n-C3:0) [extracellular space] ⇌ Propionate (n-C3:0) [periplasm]

28. L-Prolinylglycine transport via diffusion (extracellular to periplasm)
   L-Prolinylglycine [extracellular space] ⇌ L-Prolinylglycine [periplasm]

29. Ribose transport via diffusion (extracellular to periplasm)
   D-Ribose [extracellular space] ⇌ D-Ribose [periplasm]

30. Shikimate transport via diffusion (extracellular to periplasm)
   Shikimate [extracellular space] ⇌ Shikimate [periplasm]

31. D-tartrate transport via diffusion (extracellular to periplasm)
   D-tartrate [extracellular space] ⇌ D-tartrate [periplasm]

Subsystem: Transport, Outer Membrane Porin